One subsystem of AGORA2 Neofamilia massiliensis DSM 100639, a genome-scale metabolic model of Neofamilia massiliensis DSM 100639, version 2.01: 18 reactions and 2 genes.
Reactions are grouped by the subsystem they have in other AGORA2 strains.

1. Hydrolysis of L-alanyl-L-aspartate, EC 3.4.11.23
   L-alanyl-L-aspartate + H2O <=> L-alanine + L-aspartate  (cytoplasm)
   Genes: BN2667_RS02765 or BN2667_RS05330

2. Hydrolysis of L-alanyl-L-glutamine, EC 3.4.11.23
   L-alanyl-L-glutamine + H2O <=> L-alanine + L-glutamine  (cytoplasm)
   Genes: BN2667_RS02765 or BN2667_RS05330

3. Hydrolysis of L-alanyl-L-glutamate, EC 3.4.11.23
   L-alanyl-L-glutamate + H2O <=> L-alanine + L-glutamate  (cytoplasm)
   Genes: BN2667_RS02765 or BN2667_RS05330

4. Hydrolysis of L-alanylglycine, EC 3.4.11.23
   L-alanylglycine + H2O <=> L-alanine + Glycine  (cytoplasm)
   Genes: BN2667_RS02765 or BN2667_RS05330

5. Hydrolysis of L-alanyl-L-histidine, EC 3.4.11.23
   L-alanyl-L-histidine + H2O <=> L-alanine + L-histidine  (cytoplasm)
   Genes: BN2667_RS02765 or BN2667_RS05330

6. Hydrolysis of L-alanyl-L-leucine, EC 3.4.11.23
   L-alanyl-L-leucine + H2O <=> L-alanine + L-leucine  (cytoplasm)
   Genes: BN2667_RS02765 or BN2667_RS05330

7. Hydrolysis of L-alanyl-L-threonine, EC 3.4.11.23
   L-alanyl-L-threonine + H2O <=> L-alanine + L-threonine  (cytoplasm)
   Genes: BN2667_RS02765 or BN2667_RS05330

8. Hydrolysis of L-methionyl-L-alanine, EC 3.4.11.23
   H2O + L-methionyl-L-alanine <=> L-alanine + L-methionine  (cytoplasm)
   Genes: BN2667_RS02765 or BN2667_RS05330

9. Hydrolysis of Glycyl-L-methionine, EC 3.4.11.23
   Glycyl-L-methionine + H2O <=> Glycine + L-methionine  (cytoplasm)
   Genes: BN2667_RS02765 or BN2667_RS05330

10. Hydrolysis of Glycyl-L-asparagine, EC 3.4.11.23
   Glycyl-L-asparagine + H2O <=> L-asparagine + Glycine  (cytoplasm)
   Genes: BN2667_RS02765 or BN2667_RS05330

11. Hydrolysis of Glycyl-L-aspartate, EC 3.4.11.23
   Glycyl-L-aspartate + H2O <=> L-aspartate + Glycine  (cytoplasm)
   Genes: BN2667_RS02765 or BN2667_RS05330

12. Hydrolysis of Glycyl-L-glutamine, EC 3.4.11.23
   Glycyl-L-glutamine + H2O <=> L-glutamine + Glycine  (cytoplasm)
   Genes: BN2667_RS02765 or BN2667_RS05330

13. Hydrolysis of Glycyl-L-glutamate, EC 3.4.11.23
   Glycyl-L-glutamate + H2O <=> L-glutamate + Glycine  (cytoplasm)
   Genes: BN2667_RS02765 or BN2667_RS05330

14. Hydrolysis of Glycylleucine, EC 3.4.11.2
   Glycylleucine + H2O <=> Glycine + L-leucine  (cytoplasm)
   Genes: BN2667_RS02765 or BN2667_RS05330

15. Hydrolysis of Glycylphenylalanine, EC 3.4.11.2
   Glycylphenylalanine + H2O <=> Glycine + L-phenylalanine  (cytoplasm)
   Genes: BN2667_RS02765 or BN2667_RS05330

16. Hydrolysis of Prolylglycine, EC 3.4.13.18
   Glycylproline + H2O <=> Glycine + L-proline  (cytoplasm)
   Genes: BN2667_RS02765 or BN2667_RS05330

17. Hydrolysis of Glycyl-L-tyrosine, EC 3.4.11.23
   Glycyl-L-tyrosine + H2O <=> Glycine + L-tyrosine  (cytoplasm)
   Genes: BN2667_RS02765 or BN2667_RS05330

18. Gly-Cys aminopeptidase
   Gly-Cys + H2O => L-cysteine + Glycine  (cytoplasm)
   Genes: BN2667_RS02765 or BN2667_RS05330

Genes: BN2667_RS02765, BN2667_RS05330

Subsystem: Peptide metabolism